Clusters of the STRING functional association network
Organism: Trichodesmium erythraeum

Mixed, incl. D-ala D-ala ligase C-terminus, and Amino-acid transport: Tery_2970 (KEGG: gsu:GSU3066 D-alanine--D-alanine ligase); Tery_2971 (PFAM: D-alanine--D-alanine ligase-like); Tery_2972 (KEGG: ava:Ava_4100 SyrP protein, putative); Tery_2973 (PFAM: protein of unknown function DUF6, transmembrane Protein of unkno); Tery_2974 (SSS sodium solute transporter superfamily); Tery_2975 (KEGG: ava:Ava_3856 hypothetical protein); Tery_2977 (PFAM: 3-dehydroquinate synthase)
Mixed, incl. Amino acid permease/ SLC12A domain, and Gamma-glutamyl cyclotransferase-like: Tery_1538 (Glycosyltransferase); Tery_1903 (PFAM: amino acid permease-associated region); Tery_2288 (PFAM: Na+/solute symporter); Tery_2566 (KEGG: ava:Ava_4442 hypothetical protein); Tery_3391 (PFAM: metallophosphoesterase); Tery_4429 (PFAM: protein of unknown function DUF1460)
Mixed, incl. DJ-1/PfpI, and Benzoate degradation: Tery_1825 (KEGG: gvi:gll0142 hypothetical protein); Tery_3294 (PFAM: metallophosphoesterase); Tery_4991 (KEGG: syn:slr0521 hypothetical protein); Tery_5018 (KEGG: syn:slr1855 hypothetical protein); Tery_5019 (PFAM: ThiJ/PfpI); Tery_5022 (PFAM: Carboxymuconolactone decarboxylase)
Mixed, incl. RNA helicase activity, and rRNA pseudouridine synthesis: Tery_0012 (Helicase-like); Tery_1849 (Ribosomal large subunit pseudouridine synthase D); Tery_2313 (TIGRFAM: RNA methyltransferase, TrmH family, group 3); Tery_3374 (Ras superfamily GTP-binding protein YlqF); obg (GTP1/OBG subdomain); rsfS (Iojap-like protein)
Mixed, incl. Alanine transport, and MatE: Tery_2827 (TIGRFAM: MATE efflux family protein); Tery_2845 (PFAM: Na+/solute symporter); Tery_3966 (Hypothetical protein); Tery_3967 (TIGRFAM: anion transporter); Tery_4786 (TIGRFAM: amino acid carrier protein); Tery_4787 (TIGRFAM: amino acid carrier protein)
Mostly uncharacterized, incl. ABC-2 transporter-like, and NUDIX hydrolase: Tery_0332 (PFAM: Na+ dependent nucleoside transporter nucleoside recognition Na+ ); Tery_0399 (PFAM: glycosyl transferase, group 1); Tery_0447 (PFAM: conserved hypothetical protein 730); Tery_0503 (KEGG: ava:Ava_2624 hypothetical protein); Tery_1258 (PFAM: membrane protein of unknown function); Tery_1319 (PFAM: NUDIX hydrolase); Tery_1613 (PFAM: metallophosphoesterase); Tery_1945 (Hypothetical protein); Tery_1946 (PFAM: protein of unknown function DUF990); Tery_2885 (PFAM: phosphoribosyltransferase); Tery_3165 (PFAM: protein of unknown function DUF192); Tery_3407 (PFAM: ABC transporter related); Tery_3449 (PFAM: protein of unknown function DUF990); Tery_3874 (TIGRFAM: HAD-superfamily hydrolase, subfamily IIB); Tery_4162 (PFAM: alpha/beta hydrolase fold); Tery_4502 (TIGRFAM: 4-hydroxybenzoyl-CoA thioesterase); Tery_4544 (KEGG: ava:Ava_1991 quinolinate synthetase A); Tery_4601 (KEGG: ana:all1228 hypothetical protein); Tery_4776 (KEGG: cya:CYA_0843 hypothetical protein); Tery_4950 (PFAM: ErfK/YbiS/YcfS/YnhG)
Mixed, incl. GMP biosynthetic process, and Hormone metabolic process: Tery_0332 (PFAM: Na+ dependent nucleoside transporter nucleoside recognition Na+ ); Tery_0447 (PFAM: conserved hypothetical protein 730); Tery_0503 (KEGG: ava:Ava_2624 hypothetical protein); Tery_1258 (PFAM: membrane protein of unknown function); Tery_1613 (PFAM: metallophosphoesterase); Tery_2885 (PFAM: phosphoribosyltransferase); Tery_3165 (PFAM: protein of unknown function DUF192); Tery_4162 (PFAM: alpha/beta hydrolase fold); Tery_4544 (KEGG: ava:Ava_1991 quinolinate synthetase A); Tery_4776 (KEGG: cya:CYA_0843 hypothetical protein)
Mixed, incl. GMP biosynthetic process, and Alpha/beta hydrolase fold: Tery_0503 (KEGG: ava:Ava_2624 hypothetical protein); Tery_1258 (PFAM: membrane protein of unknown function); Tery_2885 (PFAM: phosphoribosyltransferase); Tery_3165 (PFAM: protein of unknown function DUF192); Tery_4162 (PFAM: alpha/beta hydrolase fold)
Mixed, incl. ABC-2 transporter-like, and NUDIX hydrolase: Tery_0399 (PFAM: glycosyl transferase, group 1); Tery_1319 (PFAM: NUDIX hydrolase); Tery_1945 (Hypothetical protein); Tery_1946 (PFAM: protein of unknown function DUF990); Tery_3407 (PFAM: ABC transporter related); Tery_3449 (PFAM: protein of unknown function DUF990); Tery_3874 (TIGRFAM: HAD-superfamily hydrolase, subfamily IIB); Tery_4502 (TIGRFAM: 4-hydroxybenzoyl-CoA thioesterase); Tery_4601 (KEGG: ana:all1228 hypothetical protein); Tery_4950 (PFAM: ErfK/YbiS/YcfS/YnhG)
ABC-2 transporter-like, and NUDIX hydrolase: Tery_1319 (PFAM: NUDIX hydrolase); Tery_1946 (PFAM: protein of unknown function DUF990); Tery_3407 (PFAM: ABC transporter related); Tery_3449 (PFAM: protein of unknown function DUF990); Tery_4502 (TIGRFAM: 4-hydroxybenzoyl-CoA thioesterase)
Porphyrin and chlorophyll metabolism, and Cytochrome complex assembly: Tery_0109 (NADPH-protochlorophyllide oxidoreductase / chlorophyll synthase); Tery_0132 (Hydrogenobyrinic acid a,c-diamide cobaltochelatase); Tery_0210 (KEGG: syn:sll0099 precorrin-6y C5, 15-methyltransferase (decarboxylati); Tery_0459 (PFAM: PUCC protein major facilitator superfamily MFS_1); cbiA (Cobyrinate a,c-diamide synthase); Tery_0602 (PFAM: ferrochelatase); ccsB (ResB-like); Tery_0628 (PFAM: cytochrome c biogenesis protein, transmembrane region); ccsA (Cytochrome c assembly protein); acsF (Mg-protoporphyrin IX monomethyl ester (oxidative) cyclase); Tery_0742 (PFAM: coenzyme F420 hydrogenase/dehydrogenase beta subunit-like); Tery_0768 (TIGRFAM: precorrin-2 C20-methyltransferase); Tery_0786 (KEGG: ava:Ava_1898 cob(I)yrinic acid a,c-diamide adenosyltransferase); Tery_0866 (Hydrogenobyrinic acid a,c-diamide cobaltochelatase); Tery_0876 (TIGRFAM: bacteriochlorophyll/chlorophyll synthetase chlorophyll syntha); Tery_0879 (TIGRFAM: geranylgeranyl reductase); cbiD (Cobalamin biosynthesis protein CbiD); hemA (glutamyl-tRNA reductase); Tery_1027 (TIGRFAM: cobalamin biosynthesis protein CobW); hemF (Coproporphyrinogen oxidase); Tery_1175 (TIGRFAM: uroporphyrin-III C-methyltransferase); Tery_1288 (TIGRFAM: precorrin-6Y C5,15-methyltransferase (decarboxylating), CbiT ); chlN (Light-independent protochlorophyllide reductase, N subunit); chlL (Light-independent protochlorophyllide reductase, iron-sulfur ATP-bindi); Tery_1552 (KEGG: ana:all4698 precorrin-3 methylase); Tery_1670 (PFAM: Precorrin-8X methylmutase CbiC/CobH); hemE (Uroporphyrinogen decarboxylase); Tery_1823 (TIGRFAM: geranylgeranyl reductase); cobD (Adenosylcobinamide-phosphate synthase); Tery_2088 (cob(I)yrinic acid a,c-diamide adenosyltransferase); Tery_2160 (Mg-chelatase subunit ChlI-like); Tery_2218 (Protoporphyrinogen oxidase); cobS (Cobalamin-5'-phosphate synthase); Tery_2739 (KEGG: ava:Ava_0256 precorrin-6x reductase); hemL (TIGRFAM: glutamate-1-semialdehyde-2,1-aminomutase); Tery_2787 (PFAM: Ferritin and Dps); Tery_3224 (Hydrogenobyrinic acid a,c-diamide cobaltochelatase); Tery_3278 (PFAM: amine oxidase FAD dependent oxidoreductase); Tery_3325 (uroporphyrinogen-III synthase / uroporphyrinogen-III C-methyltransfera); Tery_3432 (Adenosylcobinamide kinase); Tery_3622 (Protoporphyrin IX magnesium-chelatase); Tery_3684 (KEGG: ava:Ava_3297 delta-aminolevulinic acid dehydratase); Tery_3745 (PFAM: Precorrin-8X methylmutase CbiC/CobH); Tery_3777 (TIGRFAM: geranylgeranyl reductase); chlB (Light-independent protochlorophyllide reductase, B subunit); cobQ (Adenosylcobyric acid synthase (glutamine-hydrolysing)); hemH (Ferrochelatase); Tery_4343 (PFAM: amine oxidase); Tery_4361 (Hypothetical protein); Tery_4366 (TIGRFAM: precorrin-3B C17-methyltransferase); Tery_4427 (PFAM: cobalamin (vitamin B12) biosynthesis CbiX protein); Tery_4461 (TIGRFAM: cob(II)yrinic acid a,c-diamide reductase); Tery_4469 (KEGG: ava:Ava_3899 Mg-protoporphyrin IX methyl transferase); Tery_4538 (Deoxyribodipyrimidine photo-lyase type I); Tery_4608 (Porphobilinogen synthase); hemC (Hydroxymethylbilane synthase); Tery_4685 (cob(I)yrinic acid a,c-diamide adenosyltransferase); Tery_4741 (PFAM: cobalamin (vitamin B12) biosynthesis CbiX protein); Tery_4967 (Protoporphyrin IX magnesium-chelatase)
Porphyrin-containing compound biosynthetic process, and Cytochrome complex assembly: Tery_0109 (NADPH-protochlorophyllide oxidoreductase / chlorophyll synthase); Tery_0459 (PFAM: PUCC protein major facilitator superfamily MFS_1); Tery_0602 (PFAM: ferrochelatase); ccsB (ResB-like); Tery_0628 (PFAM: cytochrome c biogenesis protein, transmembrane region); ccsA (Cytochrome c assembly protein); acsF (Mg-protoporphyrin IX monomethyl ester (oxidative) cyclase); Tery_0742 (PFAM: coenzyme F420 hydrogenase/dehydrogenase beta subunit-like); Tery_0866 (Hydrogenobyrinic acid a,c-diamide cobaltochelatase); Tery_0876 (TIGRFAM: bacteriochlorophyll/chlorophyll synthetase chlorophyll syntha); Tery_0879 (TIGRFAM: geranylgeranyl reductase); hemA (glutamyl-tRNA reductase); hemF (Coproporphyrinogen oxidase); chlN (Light-independent protochlorophyllide reductase, N subunit); chlL (Light-independent protochlorophyllide reductase, iron-sulfur ATP-bindi); hemE (Uroporphyrinogen decarboxylase); Tery_1823 (TIGRFAM: geranylgeranyl reductase); Tery_2160 (Mg-chelatase subunit ChlI-like); Tery_2218 (Protoporphyrinogen oxidase); hemL (TIGRFAM: glutamate-1-semialdehyde-2,1-aminomutase); Tery_2787 (PFAM: Ferritin and Dps); Tery_3224 (Hydrogenobyrinic acid a,c-diamide cobaltochelatase); Tery_3278 (PFAM: amine oxidase FAD dependent oxidoreductase); Tery_3325 (uroporphyrinogen-III synthase / uroporphyrinogen-III C-methyltransfera); Tery_3622 (Protoporphyrin IX magnesium-chelatase); Tery_3684 (KEGG: ava:Ava_3297 delta-aminolevulinic acid dehydratase); Tery_3777 (TIGRFAM: geranylgeranyl reductase); chlB (Light-independent protochlorophyllide reductase, B subunit); hemH (Ferrochelatase); Tery_4343 (PFAM: amine oxidase); Tery_4469 (KEGG: ava:Ava_3899 Mg-protoporphyrin IX methyl transferase); Tery_4538 (Deoxyribodipyrimidine photo-lyase type I); Tery_4608 (Porphobilinogen synthase); hemC (Hydroxymethylbilane synthase); Tery_4967 (Protoporphyrin IX magnesium-chelatase)
Chlorophyll metabolic process, and Geranylgeranyl reductase family: Tery_0109 (NADPH-protochlorophyllide oxidoreductase / chlorophyll synthase); Tery_0459 (PFAM: PUCC protein major facilitator superfamily MFS_1); acsF (Mg-protoporphyrin IX monomethyl ester (oxidative) cyclase); Tery_0742 (PFAM: coenzyme F420 hydrogenase/dehydrogenase beta subunit-like); Tery_0866 (Hydrogenobyrinic acid a,c-diamide cobaltochelatase); Tery_0876 (TIGRFAM: bacteriochlorophyll/chlorophyll synthetase chlorophyll syntha); Tery_0879 (TIGRFAM: geranylgeranyl reductase); chlN (Light-independent protochlorophyllide reductase, N subunit); chlL (Light-independent protochlorophyllide reductase, iron-sulfur ATP-bindi); Tery_1823 (TIGRFAM: geranylgeranyl reductase); Tery_2160 (Mg-chelatase subunit ChlI-like); Tery_3224 (Hydrogenobyrinic acid a,c-diamide cobaltochelatase); Tery_3278 (PFAM: amine oxidase FAD dependent oxidoreductase); Tery_3622 (Protoporphyrin IX magnesium-chelatase); Tery_3777 (TIGRFAM: geranylgeranyl reductase); chlB (Light-independent protochlorophyllide reductase, B subunit); Tery_4343 (PFAM: amine oxidase); Tery_4469 (KEGG: ava:Ava_3899 Mg-protoporphyrin IX methyl transferase); Tery_4538 (Deoxyribodipyrimidine photo-lyase type I); Tery_4967 (Protoporphyrin IX magnesium-chelatase)
Chlorophyll metabolic process: Tery_0109 (NADPH-protochlorophyllide oxidoreductase / chlorophyll synthase); Tery_0459 (PFAM: PUCC protein major facilitator superfamily MFS_1); acsF (Mg-protoporphyrin IX monomethyl ester (oxidative) cyclase); Tery_0742 (PFAM: coenzyme F420 hydrogenase/dehydrogenase beta subunit-like); Tery_0866 (Hydrogenobyrinic acid a,c-diamide cobaltochelatase); Tery_0876 (TIGRFAM: bacteriochlorophyll/chlorophyll synthetase chlorophyll syntha); chlN (Light-independent protochlorophyllide reductase, N subunit); chlL (Light-independent protochlorophyllide reductase, iron-sulfur ATP-bindi); Tery_1823 (TIGRFAM: geranylgeranyl reductase); Tery_2160 (Mg-chelatase subunit ChlI-like); Tery_3224 (Hydrogenobyrinic acid a,c-diamide cobaltochelatase); Tery_3622 (Protoporphyrin IX magnesium-chelatase); chlB (Light-independent protochlorophyllide reductase, B subunit); Tery_4469 (KEGG: ava:Ava_3899 Mg-protoporphyrin IX methyl transferase); Tery_4967 (Protoporphyrin IX magnesium-chelatase)
Light-independent chlorophyll biosynthetic process: acsF (Mg-protoporphyrin IX monomethyl ester (oxidative) cyclase); Tery_0742 (PFAM: coenzyme F420 hydrogenase/dehydrogenase beta subunit-like); chlN (Light-independent protochlorophyllide reductase, N subunit); chlL (Light-independent protochlorophyllide reductase, iron-sulfur ATP-bindi); chlB (Light-independent protochlorophyllide reductase, B subunit)
Ligase activity, forming nitrogen-metal bonds: Tery_0866 (Hydrogenobyrinic acid a,c-diamide cobaltochelatase); Tery_2160 (Mg-chelatase subunit ChlI-like); Tery_3224 (Hydrogenobyrinic acid a,c-diamide cobaltochelatase); Tery_3622 (Protoporphyrin IX magnesium-chelatase); Tery_4469 (KEGG: ava:Ava_3899 Mg-protoporphyrin IX methyl transferase); Tery_4967 (Protoporphyrin IX magnesium-chelatase)
Porphyrin biosynthesis, and Ferric iron binding: Tery_0602 (PFAM: ferrochelatase); hemA (glutamyl-tRNA reductase); hemF (Coproporphyrinogen oxidase); hemE (Uroporphyrinogen decarboxylase); Tery_2218 (Protoporphyrinogen oxidase); hemL (TIGRFAM: glutamate-1-semialdehyde-2,1-aminomutase); Tery_2787 (PFAM: Ferritin and Dps); Tery_3325 (uroporphyrinogen-III synthase / uroporphyrinogen-III C-methyltransfera); Tery_3684 (KEGG: ava:Ava_3297 delta-aminolevulinic acid dehydratase); hemH (Ferrochelatase); Tery_4608 (Porphobilinogen synthase); hemC (Hydroxymethylbilane synthase)
Protoporphyrinogen IX metabolic process: hemA (glutamyl-tRNA reductase); hemL (TIGRFAM: glutamate-1-semialdehyde-2,1-aminomutase); Tery_3325 (uroporphyrinogen-III synthase / uroporphyrinogen-III C-methyltransfera); Tery_4608 (Porphobilinogen synthase); hemC (Hydroxymethylbilane synthase)
Porphyrin biosynthesis: Tery_0602 (PFAM: ferrochelatase); hemF (Coproporphyrinogen oxidase); hemE (Uroporphyrinogen decarboxylase); Tery_2218 (Protoporphyrinogen oxidase); Tery_2787 (PFAM: Ferritin and Dps); hemH (Ferrochelatase)
Cobalamin metabolic process: Tery_0210 (KEGG: syn:sll0099 precorrin-6y C5, 15-methyltransferase (decarboxylati); cbiA (Cobyrinate a,c-diamide synthase); Tery_0768 (TIGRFAM: precorrin-2 C20-methyltransferase); Tery_0786 (KEGG: ava:Ava_1898 cob(I)yrinic acid a,c-diamide adenosyltransferase); cbiD (Cobalamin biosynthesis protein CbiD); Tery_1288 (TIGRFAM: precorrin-6Y C5,15-methyltransferase (decarboxylating), CbiT ); Tery_1552 (KEGG: ana:all4698 precorrin-3 methylase); Tery_1670 (PFAM: Precorrin-8X methylmutase CbiC/CobH); cobD (Adenosylcobinamide-phosphate synthase); Tery_2088 (cob(I)yrinic acid a,c-diamide adenosyltransferase); cobS (Cobalamin-5'-phosphate synthase); Tery_2739 (KEGG: ava:Ava_0256 precorrin-6x reductase); Tery_3432 (Adenosylcobinamide kinase); Tery_3745 (PFAM: Precorrin-8X methylmutase CbiC/CobH); cobQ (Adenosylcobyric acid synthase (glutamine-hydrolysing)); Tery_4361 (Hypothetical protein); Tery_4366 (TIGRFAM: precorrin-3B C17-methyltransferase); Tery_4427 (PFAM: cobalamin (vitamin B12) biosynthesis CbiX protein); Tery_4685 (cob(I)yrinic acid a,c-diamide adenosyltransferase); Tery_4741 (PFAM: cobalamin (vitamin B12) biosynthesis CbiX protein)
Cobalamin metabolic process: Tery_0210 (KEGG: syn:sll0099 precorrin-6y C5, 15-methyltransferase (decarboxylati); cbiA (Cobyrinate a,c-diamide synthase); Tery_0768 (TIGRFAM: precorrin-2 C20-methyltransferase); cbiD (Cobalamin biosynthesis protein CbiD); Tery_1288 (TIGRFAM: precorrin-6Y C5,15-methyltransferase (decarboxylating), CbiT ); Tery_1552 (KEGG: ana:all4698 precorrin-3 methylase); Tery_1670 (PFAM: Precorrin-8X methylmutase CbiC/CobH); Tery_2739 (KEGG: ava:Ava_0256 precorrin-6x reductase); Tery_3745 (PFAM: Precorrin-8X methylmutase CbiC/CobH); Tery_4361 (Hypothetical protein); Tery_4366 (TIGRFAM: precorrin-3B C17-methyltransferase)
Tetrapyrrole methylase, and Precorrin-8X methylmutase: Tery_0210 (KEGG: syn:sll0099 precorrin-6y C5, 15-methyltransferase (decarboxylati); Tery_0768 (TIGRFAM: precorrin-2 C20-methyltransferase); Tery_1552 (KEGG: ana:all4698 precorrin-3 methylase); Tery_2739 (KEGG: ava:Ava_0256 precorrin-6x reductase); Tery_3745 (PFAM: Precorrin-8X methylmutase CbiC/CobH); Tery_4366 (TIGRFAM: precorrin-3B C17-methyltransferase)
ATP:corrinoid adenosyltransferase BtuR/CobO/CobP, and Cobalamin transport: Tery_0786 (KEGG: ava:Ava_1898 cob(I)yrinic acid a,c-diamide adenosyltransferase); cobD (Adenosylcobinamide-phosphate synthase); Tery_2088 (cob(I)yrinic acid a,c-diamide adenosyltransferase); cobS (Cobalamin-5'-phosphate synthase); Tery_3432 (Adenosylcobinamide kinase); cobQ (Adenosylcobyric acid synthase (glutamine-hydrolysing)); Tery_4685 (cob(I)yrinic acid a,c-diamide adenosyltransferase)
ABC transporter, CbiO/EcfA subunit, and Cobalt transport protein: Tery_1228 (PFAM: ABC transporter related); Tery_2780 (PFAM: ABC transporter related); Tery_2781 (TIGRFAM: cobalt ABC transporter, inner membrane subunit CbiQ); Tery_2782 (PFAM: cobalamin (vitamin B12) biosynthesis CbiM protein); Tery_2783 (KEGG: syn:sll0382 hypothetical protein); Tery_3532 (PFAM: BioY protein); Tery_3746 (PFAM: ABC transporter related); Tery_4901 (PFAM: cobalt transport protein)
Mixed, incl. Methyltransferase type 11, and TauD/TfdA-like domain: Tery_0292 (KEGG: pfa:PF11_0218 hypothetical protein); Tery_0364 (Methyltransferase type 11); Tery_0686 (Methyltransferase type 11); Tery_0693 (PFAM: Taurine catabolism dioxygenase TauD/TfdA); Tery_0781 (KEGG: cfa:484743 similar to abhydrolase domain containing 14A); Tery_0986 (PFAM: CpcD phycobilisome linker-like); Tery_1067 (Methyltransferase type 11); Tery_1366 (PFAM: amine oxidase); Tery_1368 (PFAM: Methyltransferase type 11 Methyltransferase type 12); Tery_1383 (PFAM: copper amine oxidase); Tery_1480 (PFAM: Methyltransferase type 11 Methyltransferase type 12); Tery_1481 (PFAM: sulfotransferase); Tery_1489 (Hypothetical protein); Tery_1490 (PFAM: Methyltransferase type 11 Methyltransferase type 12); Tery_1496 (Chromosome segregation ATPase-like protein); Tery_2252 (PFAM: Methyltransferase type 11 Methyltransferase type 12); Tery_2277 (PFAM: Methyltransferase type 11 Methyltransferase type 12); Tery_2447 (Methyltransferase type 11); Tery_2451 (PFAM: Taurine catabolism dioxygenase TauD/TfdA); Tery_2795 (KEGG: mlo:mlr5368 hypothetical protein); Tery_2966 (hydroxyneurosporene-O-methyltransferase); Tery_3121 (PFAM: O-methyltransferase, family 2 Methyltransferase type 12); Tery_3122 (PFAM: protein of unknown function DUF6, transmembrane); Tery_3123 (KEGG: bja:bll6811 hypothetical protein); Tery_3124 (KEGG: bpe:BP0926 hypothetical protein); Tery_3125 (Hypothetical protein); Tery_3126 (PFAM: aldo/keto reductase); Tery_3455 (PFAM: protein of unknown function DUF6, transmembrane); Tery_3833 (Methyltransferase type 11); menG (Demethylmenaquinone methyltransferase); Tery_4014 (Hypothetical protein); Tery_4017 (PFAM: glutathione S-transferase-like); Tery_4244 (Chromosome segregation ATPase-like protein); Tery_4314 (PFAM: Methyltransferase type 11 Methyltransferase type 12); Tery_4388 (PFAM: Methyltransferase type 11 Methyltransferase type 12); Tery_4441 (Methyltransferase type 11); Tery_4629 (KEGG: lma:LmjF33.2000 hypothetical protein, conserved); Tery_4936 (PFAM: Protein-arginine deiminase-like); Tery_4988 (KEGG: gvi:gll4095 hypothetical protein); Tery_4990 (PFAM: Radical SAM); Tery_5005 (KEGG: gvi:gll4095 hypothetical protein); Tery_5006 (KEGG: syn:ssr2227 putative transposase of unclassified IS); Tery_5041 (PFAM: cytochrome P450); Tery_5042 (KEGG: syn:slr0574 cytochrome P450)
Mostly uncharacterized, incl. Dimerisation domain, and Sterol metabolic process: Tery_0292 (KEGG: pfa:PF11_0218 hypothetical protein); Tery_0781 (KEGG: cfa:484743 similar to abhydrolase domain containing 14A); Tery_1366 (PFAM: amine oxidase); Tery_1383 (PFAM: copper amine oxidase); Tery_1480 (PFAM: Methyltransferase type 11 Methyltransferase type 12); Tery_1481 (PFAM: sulfotransferase); Tery_1496 (Chromosome segregation ATPase-like protein); Tery_2966 (hydroxyneurosporene-O-methyltransferase); Tery_3121 (PFAM: O-methyltransferase, family 2 Methyltransferase type 12); Tery_3122 (PFAM: protein of unknown function DUF6, transmembrane); Tery_3123 (KEGG: bja:bll6811 hypothetical protein); Tery_3124 (KEGG: bpe:BP0926 hypothetical protein); Tery_3125 (Hypothetical protein); Tery_3126 (PFAM: aldo/keto reductase); Tery_3455 (PFAM: protein of unknown function DUF6, transmembrane); Tery_4014 (Hypothetical protein); Tery_4244 (Chromosome segregation ATPase-like protein); Tery_4936 (PFAM: Protein-arginine deiminase-like); Tery_4988 (KEGG: gvi:gll4095 hypothetical protein); Tery_4990 (PFAM: Radical SAM); Tery_5005 (KEGG: gvi:gll4095 hypothetical protein); Tery_5006 (KEGG: syn:ssr2227 putative transposase of unclassified IS); Tery_5041 (PFAM: cytochrome P450); Tery_5042 (KEGG: syn:slr0574 cytochrome P450)
Mixed, incl. Dimerisation domain, and Sterol metabolic process: Tery_0292 (KEGG: pfa:PF11_0218 hypothetical protein); Tery_0781 (KEGG: cfa:484743 similar to abhydrolase domain containing 14A); Tery_1366 (PFAM: amine oxidase); Tery_1383 (PFAM: copper amine oxidase); Tery_1480 (PFAM: Methyltransferase type 11 Methyltransferase type 12); Tery_1481 (PFAM: sulfotransferase); Tery_1496 (Chromosome segregation ATPase-like protein); Tery_2966 (hydroxyneurosporene-O-methyltransferase); Tery_3121 (PFAM: O-methyltransferase, family 2 Methyltransferase type 12); Tery_4014 (Hypothetical protein); Tery_4244 (Chromosome segregation ATPase-like protein); Tery_4936 (PFAM: Protein-arginine deiminase-like); Tery_4988 (KEGG: gvi:gll4095 hypothetical protein); Tery_4990 (PFAM: Radical SAM); Tery_5041 (PFAM: cytochrome P450); Tery_5042 (KEGG: syn:slr0574 cytochrome P450)
Mixed, incl. Dimerisation domain, and Sterol metabolic process: Tery_0781 (KEGG: cfa:484743 similar to abhydrolase domain containing 14A); Tery_1366 (PFAM: amine oxidase); Tery_1383 (PFAM: copper amine oxidase); Tery_1480 (PFAM: Methyltransferase type 11 Methyltransferase type 12); Tery_1481 (PFAM: sulfotransferase); Tery_2966 (hydroxyneurosporene-O-methyltransferase); Tery_3121 (PFAM: O-methyltransferase, family 2 Methyltransferase type 12); Tery_4014 (Hypothetical protein); Tery_4936 (PFAM: Protein-arginine deiminase-like); Tery_5041 (PFAM: cytochrome P450); Tery_5042 (KEGG: syn:slr0574 cytochrome P450)
Mixed, incl. Tryptophan metabolism, and Arsenite methyltransferase-like: Tery_1366 (PFAM: amine oxidase); Tery_1383 (PFAM: copper amine oxidase); Tery_1480 (PFAM: Methyltransferase type 11 Methyltransferase type 12); Tery_1481 (PFAM: sulfotransferase); Tery_4014 (Hypothetical protein); Tery_4936 (PFAM: Protein-arginine deiminase-like)
Dimerisation domain, and Sterol metabolic process: Tery_0781 (KEGG: cfa:484743 similar to abhydrolase domain containing 14A); Tery_2966 (hydroxyneurosporene-O-methyltransferase); Tery_3121 (PFAM: O-methyltransferase, family 2 Methyltransferase type 12); Tery_5041 (PFAM: cytochrome P450); Tery_5042 (KEGG: syn:slr0574 cytochrome P450)
Sister chromatid cohesion, and Tricarboxylic acid metabolic process: Tery_0292 (KEGG: pfa:PF11_0218 hypothetical protein); Tery_1496 (Chromosome segregation ATPase-like protein); Tery_4244 (Chromosome segregation ATPase-like protein); Tery_4988 (KEGG: gvi:gll4095 hypothetical protein); Tery_4990 (PFAM: Radical SAM)
EamA domain, and TauD/TfdA-like domain: Tery_3122 (PFAM: protein of unknown function DUF6, transmembrane); Tery_3123 (KEGG: bja:bll6811 hypothetical protein); Tery_3124 (KEGG: bpe:BP0926 hypothetical protein); Tery_3125 (Hypothetical protein); Tery_3126 (PFAM: aldo/keto reductase); Tery_3455 (PFAM: protein of unknown function DUF6, transmembrane)
Methyltransferase type 11, and ubiE/COQ5 methyltransferase family: Tery_0364 (Methyltransferase type 11); Tery_0686 (Methyltransferase type 11); Tery_0693 (PFAM: Taurine catabolism dioxygenase TauD/TfdA); Tery_0986 (PFAM: CpcD phycobilisome linker-like); Tery_1067 (Methyltransferase type 11); Tery_1368 (PFAM: Methyltransferase type 11 Methyltransferase type 12); Tery_2252 (PFAM: Methyltransferase type 11 Methyltransferase type 12); Tery_2277 (PFAM: Methyltransferase type 11 Methyltransferase type 12); Tery_2447 (Methyltransferase type 11); Tery_2451 (PFAM: Taurine catabolism dioxygenase TauD/TfdA); Tery_2795 (KEGG: mlo:mlr5368 hypothetical protein); Tery_3833 (Methyltransferase type 11); menG (Demethylmenaquinone methyltransferase); Tery_4017 (PFAM: glutathione S-transferase-like); Tery_4314 (PFAM: Methyltransferase type 11 Methyltransferase type 12); Tery_4388 (PFAM: Methyltransferase type 11 Methyltransferase type 12); Tery_4441 (Methyltransferase type 11); Tery_4629 (KEGG: lma:LmjF33.2000 hypothetical protein, conserved)
